Organism: Actinidia chinensis
Source: MapMan bin assignment (PLAZA 5.0)

Genes assigned to this bin (2):
- Actinidia06664
- Actinidia09819

MapMan bin: Amino acid metabolism > biosynthesis > glutamate family > glutamate-derived amino acids > arginine > carbamoyl phosphate synthetase heterodimer > small subunit
Identifier: 4.1.1.1.2.1.2
Parent bin: Amino acid metabolism > biosynthesis > glutamate family > glutamate-derived amino acids > arginine > carbamoyl phosphate synthetase heterodimer
